Organism: Juglans regia

Inferred computationally, by protein orthology, from the curated rice pathway; names of forms and residue numbers follow that pathway's proteins.

Steps:

(1) sulfate+ATP->diphosphate+adenosine 5'-phosphosulfate
ATP + SO4(2-) -> APS + diphosphate
Location: plastid stroma
Catalyst: sulfate adenylyltransferase, sulfate adenylyltransferase (ATP) activity (EC 2.7.7.4)
Where:
  SO4(2-) = sulfate
  APS = 5'-adenylyl sulfate(2-)
  sulfate adenylyltransferase = any of Homologues of sulfate adenylyltransferase (LOC_OS03G53230.1), Homologues of sulfate adenylyltransferase (LOC_OS04G02050.1)
  Homologues of sulfate adenylyltransferase (LOC_OS03G53230.1) = any of LOC109005096, LOC108989481
  Homologues of sulfate adenylyltransferase (LOC_OS04G02050.1) = any of LOC109010590, Jr11_20130, LOC108984940

Members (5): Jr11_20130, LOC108984940, LOC108989481, LOC109005096, LOC109010590

Pathway: Sulfate activation for sulfonation
Plant Reactome R-JRE-1119529; GO: 3'-phosphoadenosine 5'-phosphosulfate biosynthetic process (GO:0050428)

Part of: Inorganic nutrients metabolism